Nicotinate and nicotinamide metabolism - Candidatus Brevifilum fermentans
KEGG pathway abat00760
Organism: Candidatus Brevifilum fermentans (Prokaryotes > Bacteria > Chloroflexota > Brevifilum)
Derived from the reference map by orthology, which does not show that the pathway is active here.
Only part of this genome's gene assignments is listed here.
Class: Metabolism > Metabolism of cofactors and vitamins

## Reactions
Nicotinate D-ribonucleotide <=> Deamino-NAD+. ATP + Nicotinate D-ribonucleotide <=> Diphosphate + Deamino-NAD+ (R03005, EC 2.7.7.18). Catalysed by nicotinate-nucleotide adenylyltransferase: nadD (CFX1CAM_1764).
Deamino-NAD+ => NAD+. ATP + Deamino-NAD+ + Ammonia <=> AMP + Diphosphate + NAD+ (R00189, EC 6.3.1.5). Catalysed by NAD+ synthase: nadE (CFX1CAM_2211).
Nicotinate D-ribonucleotide <=> Nicotinate. Nicotinate D-ribonucleotide + Diphosphate + ADP + Orthophosphate <=> Nicotinate + 5-Phospho-alpha-D-ribose 1-diphosphate + ATP + H2O + H+ (R01724, EC 6.3.4.21). Catalysed by nicotinate phosphoribosyltransferase: pncB (CFX1CAM_0700).
Nicotinate D-ribonucleotide => Nicotinate D-ribonucleoside. Nicotinate D-ribonucleotide + H2O <=> Nicotinate D-ribonucleoside + Orthophosphate (R03346, EC 3.1.3.5). Catalysed by 5'-nucleotidase: nagD (CFX1CAM_1291); 5'/3'-nucleotidase: surE (CFX1CAM_0375), surE (CFX1CAM_0611).
Nicotinate D-ribonucleoside <=> Nicotinate. Nicotinate D-ribonucleoside + Orthophosphate <=> Nicotinate + alpha-D-Ribose 1-phosphate + H+ (R02295, EC 2.4.2.1). Catalysed by purine-nucleoside phosphorylase: punA (CFX1CAM_1532).
Nicotinamide D-ribonucleotide <=> NAD+. ATP + Nicotinamide D-ribonucleotide <=> Diphosphate + NAD+ (R00137, EC 2.7.7.18). Catalysed by nicotinate-nucleotide adenylyltransferase: nadD.
NAD+ => NADP+. ATP + NAD+ <=> ADP + NADP+ (R00104, EC 2.7.1.23). Catalysed by NAD+ kinase: ppnK (CFX1CAM_0383).
Nicotinamide D-ribonucleotide => Nicotinamide-beta-riboside. Nicotinamide D-ribonucleotide + H2O <=> Nicotinamide-beta-riboside + Orthophosphate (R02323, EC 3.1.3.5). Catalysed by 5'-nucleotidase: nagD; 5'/3'-nucleotidase: surE.
Nicotinamide-beta-riboside <=> Nicotinamide. Nicotinamide-beta-riboside + Orthophosphate <=> Nicotinamide + alpha-D-Ribose 1-phosphate (R02294, EC 2.4.2.1). Catalysed by purine-nucleoside phosphorylase: punA.
